Organism: Mus musculus (translated from human by orthology)

Regulation collected from pathway and interaction resources:
Ar (Androgen receptor) regulates transcription of [this gene product] [HTRIdb; PMID 20610535]

Target: Ano4
Identifier: Q8C5H1
Protein name: Anoctamin-4